Organism: Allium sativum
Source: MapMan bin assignment (PLAZA 5.0)

Genes assigned to this bin (2):
- Asa4G04877
- Asa4G04878

MapMan bin: Cell cycle organisation > mitosis and meiosis > chromatin condensation > condensin II complex > component CAP-G2
Identifier: 13.3.1.3.2
Parent bin: Cell cycle organisation > mitosis and meiosis > chromatin condensation > condensin II complex
